Organism: Loxia leucoptera. Proteins placed by automatic annotation (unreviewed entries).

Sub-pathway: L-glutamate 5-semialdehyde from L-glutamate
Step 2 of 2: glutamate-5-semialdehyde dehydrogenase (EC 1.2.1.41); glutamate 5-kinase (EC 2.7.2.11). Genes: Aldh18a1 (LOXLEU_R13073, A0A7K9GA38)
  L-glutamate 5-semialdehyde + phosphate + NADP(+) = L-glutamyl 5-phosphate + NADPH + H(+) [RHEA:19541]
  L-glutamate + ATP = L-glutamyl 5-phosphate + ADP [RHEA:14877]

Sub-pathway: L-glutamate 5-semialdehyde from L-ornithine
Step 1 of 1: ornithine aminotransferase (EC 2.6.1.13). Genes: Oat (LOXLEU_R09784, A0A7K9GZS3)
  a 2-oxocarboxylate + L-ornithine = L-glutamate 5-semialdehyde + an L-alpha-amino acid [RHEA:13877]
  L-ornithine + 2-oxoglutarate = L-glutamate 5-semialdehyde + L-glutamate [RHEA:25160]

Sub-pathway: L-proline from L-glutamate 5-semialdehyde
Step 1 of 1: pyrroline-5-carboxylate reductase (EC 1.5.1.2). Genes: Pycr3 (LOXLEU_R04475, A0A7K9GS40)
  L-proline + NAD(+) = (S)-1-pyrroline-5-carboxylate + NADH + 2 H(+) [RHEA:14105]
  L-proline + NADP(+) = (S)-1-pyrroline-5-carboxylate + NADPH + 2 H(+) [RHEA:14109]
Step 1 of 1: pyrroline-5-carboxylate reductase (EC 1.5.1.2). Genes: Pycr2 (LOXLEU_R04779, A0A7K9GND3)
  L-proline + NADP(+) = (S)-1-pyrroline-5-carboxylate + NADPH + 2 H(+) [RHEA:14109]
  L-proline + NAD(+) = (S)-1-pyrroline-5-carboxylate + NADH + 2 H(+) [RHEA:14105]

Pathway: L-proline biosynthesis (amino-acid biosynthesis) in Loxia leucoptera.
